Central Metabolism in Actinomadura macra NBRC 14102
Subsystem of EMBL GEMs Actinomadura macra NBRC 14102, a genome-scale metabolic model of Actinomadura macra NBRC 14102. It holds 6 reactions and 12 genes.
The model file names no subsystems; reactions are grouped by the subsystem or pathway that their identifiers have in BiGG, VMH, KEGG or MetaCyc, so a group may be only a fragment of its pathway.

1. Gamma-hydroxybutyrate dehydrogenase (NADPH) (GHBDHy), EC 1.1.1.-, 1.1.1.
   H+ + NADPH + Succinic semialdehyde <=> Gamma-hydroxybutyrate + NADP+  (cytosol)
   Genes: WP_067460875.1

2. Isobutyryl-CoA mutase (IBTMr), EC 5.4.99.13
   Butanoyl-CoA <=> Isobutyryl-CoA  (cytosol)

3. Inositol 2-dehydrogenase (INS2D), EC 1.1.1.18
   Myo-Inositol + NAD+ => H+ + NADH + 2-Inosose  (cytosol)
   Genes: WP_067452519.1 or WP_084265963.1

4. 3-oxoacid CoA-transferase (Succinyl-CoA: acetoacetate) (OCOAT1), EC 2.8.3.5
   Acetoacetate + Succinyl-CoA => Acetoacetyl-CoA + Succinate  (cytosol)
   Genes: WP_067460838.1 or WP_067461303.1 or (WP_067460838.1 and WP_067461185.1) or (WP_067467310.1 and WP_067467313.1)

5. Fumarate reductase / succinate dehydrogenase (irreversible) (periplasmic, membrane potential dissipating) (FRD2rpp)
   Menaquinone 8 [cytosol] + Succinate [cytosol] + 2 H+ [periplasm] => Fumarate [cytosol] + 2 H+ [cytosol] + Menaquinol 8 [cytosol]
   Genes: WP_067455681.1 and WP_067455684.1 and WP_084265084.1

6. Pyruvate,phosphate dikinase. (PPDK), EC 2.7.9.1
   ATP + Phosphate + Pyruvate => AMP + H+ + Phosphoenolpyruvate + Diphosphate  (cytosol)
   Genes: WP_084265560.1

Genes: WP_067455681.1, WP_067455684.1, WP_084265084.1, WP_067460875.1, WP_067452519.1, WP_084265963.1, WP_067460838.1, WP_067461303.1, WP_067461185.1, WP_067467310.1, WP_067467313.1, WP_084265560.1